LPS lipid A biosynthesis in Acinetobacter courvalinii

Class: Bacterial outer membrane biogenesis. Proteins placed by automatic annotation (unreviewed entries).

Member: glucosamine-1-phosphate N-acetyltransferase (EC 2.3.1.157); UDP-N-acetylglucosamine diphosphorylase (EC 2.7.7.23). Genes: glmU (F888_00569, N9NUS6)
  alpha-D-glucosamine 1-phosphate + acetyl-CoA = N-acetyl-alpha-D-glucosamine 1-phosphate + CoA + H(+) [RHEA:13725]
  N-acetyl-alpha-D-glucosamine 1-phosphate + UTP + H(+) = UDP-N-acetyl-alpha-D-glucosamine + diphosphate [RHEA:13509]
Member: UDP-3-O-(3-hydroxymyristoyl)glucosamine N-acyltransferase (EC 2.3.1.191). Genes: lpxD (F888_02112, N9RFK1)
  a UDP-3-O-[(3R)-3-hydroxyacyl]-alpha-D-glucosamine + a (3R)-hydroxyacyl-[ACP] = a UDP-2-N,3-O-bis[(3R)-3-hydroxyacyl]-alpha-D-glucosamine + holo-[ACP] + H(+) [RHEA:53836]
Member: lipid-A-disaccharide synthase (EC 2.4.1.182). Genes: lpxB (F888_02176, N9R6S7)
  a lipid X + a UDP-2-N,3-O-bis[(3R)-3-hydroxyacyl]-alpha-D-glucosamine = a lipid A disaccharide + UDP + H(+) [RHEA:67828]
